AGORA2 Bifidobacterium adolescentis ERR2230053: Transport, extracellular (part 2 of 2)
Organism: Bifidobacterium adolescentis ERR2230053
154 reactions and 142 genes.

75. L-isoleucine transport via ABC system
   ATP [cytosol] + H2O [cytosol] + L-isoleucine [extracellular space] => ADP [cytosol] + H+ [cytosol] + L-isoleucine [cytosol] + phosphate [cytosol]
   Genes: (ERR2230053.contigs.RAST.CDS.3005 or ERR2230053.contigs.RAST.CDS.475 or ERR2230053.contigs.RAST.CDS.3403) or (ERR2230053.contigs.RAST.CDS.3402 or ERR2230053.contigs.RAST.CDS.3009 or ERR2230053.contigs.RAST.CDS.470 or ERR2230053.contigs.RAST.CDS.219) or (ERR2230053.contigs.RAST.CDS.3007 or ERR2230053.contigs.RAST.CDS.473 or ERR2230053.contigs.RAST.CDS.3405 or ERR2230053.contigs.RAST.CDS.472) or (ERR2230053.contigs.RAST.CDS.3404 or ERR2230053.contigs.RAST.CDS.3006 or ERR2230053.contigs.RAST.CDS.474) or (ERR2230053.contigs.RAST.CDS.471 or ERR2230053.contigs.RAST.CDS.3008 or ERR2230053.contigs.RAST.CDS.3406)

76. L-isoleucine reversible transport via proton symport
   H+ [extracellular space] + L-isoleucine [extracellular space] <=> H+ [cytosol] + L-isoleucine [cytosol]
   Genes: ERR2230053.contigs.RAST.CDS.1355 or ERR2230053.contigs.RAST.CDS.2082

77. Inulin import through ABC transport system
   ATP [cytosol] + H2O [cytosol] + Chicory inulin [extracellular space] => ADP [cytosol] + H+ [cytosol] + Chicory inulin [cytosol] + phosphate [cytosol]

78. Isomaltose transport via ABC system
   ATP [cytosol] + H2O [cytosol] + Isomaltose, Brachiose [extracellular space] => ADP [cytosol] + H+ [cytosol] + Isomaltose, Brachiose [cytosol] + phosphate [cytosol]

79. Lithocholate exporter
   lithocholate [cytosol] + H+ [cytosol] <=> lithocholate [extracellular space] + H+ [extracellular space]

80. lactose transport via ABC system (import)
   ATP [cytosol] + H2O [cytosol] + Lactose [extracellular space] => ADP [cytosol] + H+ [cytosol] + Lactose [cytosol] + phosphate [cytosol]

81. L-leucine transport via ABC system
   ATP [cytosol] + H2O [cytosol] + L-leucine [extracellular space] => ADP [cytosol] + H+ [cytosol] + L-leucine [cytosol] + phosphate [cytosol]
   Genes: (ERR2230053.contigs.RAST.CDS.3403 or ERR2230053.contigs.RAST.CDS.3005 or ERR2230053.contigs.RAST.CDS.475) or (ERR2230053.contigs.RAST.CDS.3009 or ERR2230053.contigs.RAST.CDS.3402 or ERR2230053.contigs.RAST.CDS.219 or ERR2230053.contigs.RAST.CDS.470) or (ERR2230053.contigs.RAST.CDS.3007 or ERR2230053.contigs.RAST.CDS.473 or ERR2230053.contigs.RAST.CDS.3405 or ERR2230053.contigs.RAST.CDS.472) or (ERR2230053.contigs.RAST.CDS.474 or ERR2230053.contigs.RAST.CDS.3006 or ERR2230053.contigs.RAST.CDS.3404) or (ERR2230053.contigs.RAST.CDS.3406 or ERR2230053.contigs.RAST.CDS.3008 or ERR2230053.contigs.RAST.CDS.471)

82. L-leucine reversible transport via proton symport
   H+ [extracellular space] + L-leucine [extracellular space] <=> H+ [cytosol] + L-leucine [cytosol]
   Genes: ERR2230053.contigs.RAST.CDS.1355 or ERR2230053.contigs.RAST.CDS.2082

83. L-lysine reversible transport via proton symport
   H+ [extracellular space] + L-lysine [extracellular space] <=> H+ [cytosol] + L-lysine [cytosol]

84. L-Lactate Reversible Transport via Proton Symport
   H+ [extracellular space] + L-lactate [extracellular space] <=> H+ [cytosol] + L-lactate [cytosol]

85. maltohexaose transport via ABC system
   ATP [cytosol] + H2O [cytosol] + Maltohexaose [extracellular space] => ADP [cytosol] + H+ [cytosol] + Maltohexaose [cytosol] + phosphate [cytosol]
   Genes: ERR2230053.contigs.RAST.CDS.1783 or (ERR2230053.contigs.RAST.CDS.1782 or ERR2230053.contigs.RAST.CDS.3029) or ERR2230053.contigs.RAST.CDS.1608 or (ERR2230053.contigs.RAST.CDS.188 or ERR2230053.contigs.RAST.CDS.3031 or ERR2230053.contigs.RAST.CDS.1784)

86. Maltotriose transport via ABC system, EC 3.6.3
   ATP [cytosol] + H2O [cytosol] + maltotriose [extracellular space] => ADP [cytosol] + H+ [cytosol] + maltotriose [cytosol] + phosphate [cytosol]
   Genes: (ERR2230053.contigs.RAST.CDS.3031 or ERR2230053.contigs.RAST.CDS.1784 or ERR2230053.contigs.RAST.CDS.188) and ERR2230053.contigs.RAST.CDS.1608 and ERR2230053.contigs.RAST.CDS.1783 and (ERR2230053.contigs.RAST.CDS.1782 or ERR2230053.contigs.RAST.CDS.3029)

87. maltose transport via ABC system, EC 3.6.3.19
   ATP [cytosol] + H2O [cytosol] + Maltose [extracellular space] => ADP [cytosol] + H+ [cytosol] + Maltose [cytosol] + phosphate [cytosol]
   Genes: ERR2230053.contigs.RAST.CDS.1608 or ((ERR2230053.contigs.RAST.CDS.1630 or ERR2230053.contigs.RAST.CDS.1789 or ERR2230053.contigs.RAST.CDS.366) and (ERR2230053.contigs.RAST.CDS.1762 or ERR2230053.contigs.RAST.CDS.1518 or ERR2230053.contigs.RAST.CDS.2430 or ERR2230053.contigs.RAST.CDS.1764 or ERR2230053.contigs.RAST.CDS.1793 or ERR2230053.contigs.RAST.CDS.8 or ERR2230053.contigs.RAST.CDS.365 or ERR2230053.contigs.RAST.CDS.463 or ERR2230053.contigs.RAST.CDS.234 or ERR2230053.contigs.RAST.CDS.1628) and (ERR2230053.contigs.RAST.CDS.1629 or ERR2230053.contigs.RAST.CDS.1791 or ERR2230053.contigs.RAST.CDS.235 or ERR2230053.contigs.RAST.CDS.1766 or ERR2230053.contigs.RAST.CDS.1862 or ERR2230053.contigs.RAST.CDS.367 or ERR2230053.contigs.RAST.CDS.1519 or ERR2230053.contigs.RAST.CDS.3030 or ERR2230053.contigs.RAST.CDS.1790)) or ((ERR2230053.contigs.RAST.CDS.188 or ERR2230053.contigs.RAST.CDS.3031 or ERR2230053.contigs.RAST.CDS.1784) and ERR2230053.contigs.RAST.CDS.1783 and (ERR2230053.contigs.RAST.CDS.3029 or ERR2230053.contigs.RAST.CDS.1782))

88. maltose transport via PEP:Pyr PTS
   Maltose [extracellular space] + Phosphoenolpyruvate [cytosol] => Maltose 6-phosphate [cytosol] + Pyruvate [cytosol]
   Genes: (ERR2230053.contigs.RAST.CDS.238 or ERR2230053.contigs.RAST.CDS.3292) and unknown genes

89. mannotriose transport via ABC transporter
   ATP [cytosol] + H2O [cytosol] + mannotriose (beta-1,4) [extracellular space] => ADP [cytosol] + H+ [cytosol] + mannotriose (beta-1,4) [cytosol] + phosphate [cytosol]

90. D-mannose transport via PEP:Pyr PTS
   D-Mannose [extracellular space] + Phosphoenolpyruvate [cytosol] => D-Mannose 6-phosphate [cytosol] + Pyruvate [cytosol]
   Genes: unknown genes and (ERR2230053.contigs.RAST.CDS.238 or ERR2230053.contigs.RAST.CDS.3292) and unknown genes

91. melibiose transport via ABC system (import)
   ATP [cytosol] + H2O [cytosol] + Melibiose [extracellular space] => ADP [cytosol] + H+ [cytosol] + Melibiose [cytosol] + phosphate [cytosol]

92. L-methionyl-L-alanine transport via ABC system
   ATP [cytosol] + H2O [cytosol] + L-methionyl-L-alanine [extracellular space] => ADP [cytosol] + H+ [cytosol] + L-methionyl-L-alanine [cytosol] + phosphate [cytosol]
   Genes: (ERR2230053.contigs.RAST.CDS.2964 or ERR2230053.contigs.RAST.CDS.330) or (ERR2230053.contigs.RAST.CDS.2629 or ERR2230053.contigs.RAST.CDS.1096) or (ERR2230053.contigs.RAST.CDS.201 or ERR2230053.contigs.RAST.CDS.1960 or ERR2230053.contigs.RAST.CDS.2524 or ERR2230053.contigs.RAST.CDS.2660)

93. D-methionine transport via ABC system
   ATP [cytosol] + H2O [cytosol] + D-Methionine [extracellular space] => ADP [cytosol] + H+ [cytosol] + D-Methionine [cytosol] + phosphate [cytosol]
   Genes: (ERR2230053.contigs.RAST.CDS.785 or ERR2230053.contigs.RAST.CDS.140) and (ERR2230053.contigs.RAST.CDS.138 or ERR2230053.contigs.RAST.CDS.783) and unknown gene

94. L-methionine S-oxide transport via ABC system
   ATP [cytosol] + H2O [cytosol] + L-Methionine Sulfoxide [extracellular space] => ADP [cytosol] + H+ [cytosol] + L-Methionine Sulfoxide [cytosol] + phosphate [cytosol]
   Genes: unknown gene and (ERR2230053.contigs.RAST.CDS.138 or ERR2230053.contigs.RAST.CDS.783) and (ERR2230053.contigs.RAST.CDS.785 or ERR2230053.contigs.RAST.CDS.140)

95. L-methionine R-oxide transport via ABC system
   ATP [cytosol] + H2O [cytosol] + L-methionine-R-sulfoxide [extracellular space] => ADP [cytosol] + H+ [cytosol] + L-methionine-R-sulfoxide [cytosol] + phosphate [cytosol]
   Genes: unknown gene and (ERR2230053.contigs.RAST.CDS.783 or ERR2230053.contigs.RAST.CDS.138) and (ERR2230053.contigs.RAST.CDS.785 or ERR2230053.contigs.RAST.CDS.140)

96. L-methionine transport via ABC system
   ATP [cytosol] + H2O [cytosol] + L-methionine [extracellular space] => ADP [cytosol] + H+ [cytosol] + L-methionine [cytosol] + phosphate [cytosol]
   Genes: unknown gene and (ERR2230053.contigs.RAST.CDS.783 or ERR2230053.contigs.RAST.CDS.138) and (ERR2230053.contigs.RAST.CDS.785 or ERR2230053.contigs.RAST.CDS.140)

97. Menaquinone secretion (menaquinone 7)
   Menaquinone 7 [extracellular space] => Menaquinone 7 [cytosol]

98. Menaquinone Secretion/ Uptake (Menaquinone 8)
   Menaquinone 8 [cytosol] <=> Menaquinone 8 [extracellular space]

99. Facilitated Diffusion via Aquaporin into Extracellular Space
   methylammonium [cytosol] <=> methylammonium [extracellular space]

100. mannitol transport via PEP:Pyr PTS
   D-Mannitol [extracellular space] + Phosphoenolpyruvate [cytosol] => D-Mannitol 1-phosphate [cytosol] + Pyruvate [cytosol]
   Genes: (ERR2230053.contigs.RAST.CDS.238 or ERR2230053.contigs.RAST.CDS.3292) and unknown genes

101. manganese transport in via proton symport
   H+ [extracellular space] + Mn2+ [extracellular space] => H+ [cytosol] + Mn2+ [cytosol]
   Genes: ERR2230053.contigs.RAST.CDS.1914 or ERR2230053.contigs.RAST.CDS.50

102. Transport of Thf, Extracellular
   5-Methyltetrahydrofolate [cytosol] => 5-Methyltetrahydrofolate [extracellular space]

103. Nicotinic acid transport by proton symport reversible
   H+ [cytosol] + Nicotinate [cytosol] <=> H+ [extracellular space] + Nicotinate [extracellular space]

104. Sodium Proton Antiporter (H:Na Is 1:1)
   H+ [extracellular space] + Sodium [cytosol] <=> H+ [cytosol] + Sodium [extracellular space]
   Genes: ERR2230053.contigs.RAST.CDS.2847 or (ERR2230053.contigs.RAST.CDS.680 or ERR2230053.contigs.RAST.CDS.1624 or ERR2230053.contigs.RAST.CDS.230) or (ERR2230053.contigs.RAST.CDS.1189 and (ERR2230053.contigs.RAST.CDS.680 or ERR2230053.contigs.RAST.CDS.1624 or ERR2230053.contigs.RAST.CDS.230))

105. Transport of Ammonium ion, EC 3.2.1.18
   Ammonium [extracellular space] <=> Ammonium [cytosol]

106. nitrate transport via ABC system
   ATP [cytosol] + H2O [cytosol] + Nitrate [extracellular space] => ADP [cytosol] + H+ [cytosol] + Nitrate [cytosol] + phosphate [cytosol]
   Genes: ERR2230053.contigs.RAST.CDS.1377

107. O2 transport in via diffusion
   O2 [extracellular space] => O2 [cytosol]

108. Octadecanoate transport via proton symport
   H+ [extracellular space] + octadecanoate (n-C18:0) [extracellular space] => H+ [cytosol] + octadecanoate (n-C18:0) [cytosol]

109. Orotate Transporter
   H+ [extracellular space] + Orotate [extracellular space] => H+ [cytosol] + Orotate [cytosol]

110. Lead (Pb+2) ABC transporter
   ATP [cytosol] + H2O [cytosol] + Lead [cytosol] => ADP [cytosol] + H+ [cytosol] + Lead [extracellular space] + phosphate [cytosol]
   Genes: ERR2230053.contigs.RAST.CDS.236 or ERR2230053.contigs.RAST.CDS.1833 or ERR2230053.contigs.RAST.CDS.1976 or ERR2230053.contigs.RAST.CDS.1356 or ERR2230053.contigs.RAST.CDS.848 or ERR2230053.contigs.RAST.CDS.1150

111. L-phenylalanine reversible transport via proton symport
   H+ [extracellular space] + L-phenylalanine [extracellular space] <=> H+ [cytosol] + L-phenylalanine [cytosol]
   Genes: (ERR2230053.contigs.RAST.CDS.558 or ERR2230053.contigs.RAST.CDS.3386 or ERR2230053.contigs.RAST.CDS.557) and unknown gene

112. phosphate transport via ABC system, EC 3.6.3.27
   ATP [cytosol] + H2O [cytosol] + phosphate [extracellular space] => ADP [cytosol] + H+ [cytosol] + 2 phosphate [cytosol]
   Genes: (ERR2230053.contigs.RAST.CDS.3172 or ERR2230053.contigs.RAST.CDS.927) and (ERR2230053.contigs.RAST.CDS.3170 or ERR2230053.contigs.RAST.CDS.929) and (ERR2230053.contigs.RAST.CDS.3171 or ERR2230053.contigs.RAST.CDS.928) and (ERR2230053.contigs.RAST.CDS.3169 or ERR2230053.contigs.RAST.CDS.930 or ERR2230053.contigs.RAST.CDS.179)

113. Transport of Orthophosphate, EC 3.2.1.18
   H+ [extracellular space] + phosphate [extracellular space] <=> H+ [cytosol] + phosphate [cytosol]
   Genes: ERR2230053.contigs.RAST.CDS.879

114. Pantothenate sodium symporter
   Sodium [extracellular space] + (R)-Pantothenate [extracellular space] => Sodium [cytosol] + (R)-Pantothenate [cytosol]

115. Diphosphate export via proton symport
   H+ [cytosol] + Diphosphate [cytosol] => H+ [extracellular space] + Diphosphate [extracellular space]
   Genes: ERR2230053.contigs.RAST.CDS.879

116. proline transporter
   Sodium [extracellular space] + L-proline [extracellular space] <=> Sodium [cytosol] + L-proline [cytosol]
   Genes: ERR2230053.contigs.RAST.CDS.537 or ERR2230053.contigs.RAST.CDS.3456

117. Transport of Pyridoxamine via Diffusion
   Pyridoxamine [extracellular space] <=> Pyridoxamine [cytosol]

118. Transport of Pyridoxine via Diffusion
   Pyridoxine [extracellular space] <=> Pyridoxine [cytosol]

119. Transport of Pyridoxal
   Pyridoxal [extracellular space] <=> Pyridoxal [cytosol]

120. raffinose transport via ABC system (import)
   ATP [cytosol] + H2O [cytosol] + Raffinose [extracellular space] => ADP [cytosol] + H+ [cytosol] + phosphate [cytosol] + Raffinose [cytosol]

121. riboflavin transport in via proton symport reversible
   H+ [extracellular space] + Riboflavin [extracellular space] <=> H+ [cytosol] + Riboflavin [cytosol]
   Genes: ERR2230053.contigs.RAST.CDS.98 or ERR2230053.contigs.RAST.CDS.2419

122. L-rhamnose transport via proton symport
   H+ [extracellular space] + L-Rhamnose [extracellular space] <=> H+ [cytosol] + L-Rhamnose [cytosol]

123. salicin transport via PEP:Pyr PTS
   Phosphoenolpyruvate [cytosol] + Salicin [extracellular space] => Pyruvate [cytosol] + Salicin 6-phosphate [cytosol]
   Genes: (ERR2230053.contigs.RAST.CDS.1009 or ERR2230053.contigs.RAST.CDS.3086) and unknown gene and (ERR2230053.contigs.RAST.CDS.238 or ERR2230053.contigs.RAST.CDS.3292) and (ERR2230053.contigs.RAST.CDS.3086 or ERR2230053.contigs.RAST.CDS.1009) and (ERR2230053.contigs.RAST.CDS.3086 or ERR2230053.contigs.RAST.CDS.1009)

124. D sorbitol transport via PEPPyr PTS
   Phosphoenolpyruvate [cytosol] + D-glucitol [extracellular space] => Pyruvate [cytosol] + D-Sorbitol 6-phosphate [cytosol]
   Genes: unknown genes and (ERR2230053.contigs.RAST.CDS.3292 or ERR2230053.contigs.RAST.CDS.238) and unknown genes

125. L-serine reversible transport via proton symport
   H+ [extracellular space] + L-serine [extracellular space] <=> H+ [cytosol] + L-serine [cytosol]

126. spermidine transport via ABC system, EC 3.6.3.31
   ATP [cytosol] + H2O [cytosol] + Spermidine [extracellular space] => ADP [cytosol] + H+ [cytosol] + phosphate [cytosol] + Spermidine [cytosol]

127. stachyose transport via ABC system (import)
   ATP [cytosol] + H2O [cytosol] + Stachyose [extracellular space] => ADP [cytosol] + H+ [cytosol] + phosphate [cytosol] + Stachyose [cytosol]

128. succinate transport via proton symport
   H+ [extracellular space] + Succinate [extracellular space] <=> H+ [cytosol] + Succinate [cytosol]

129. sucrose transport via PEP:Pyr PTS, EC 2.7.1.69
   Phosphoenolpyruvate [cytosol] + Sucrose [extracellular space] => Pyruvate [cytosol] + Sucrose 6-phosphate [cytosol]
   Genes: unknown genes and (ERR2230053.contigs.RAST.CDS.238 or ERR2230053.contigs.RAST.CDS.3292) and unknown gene

130. sulfate transport via ABC system, EC 3.6.3.25
   ATP [cytosol] + H2O [cytosol] + sulfate [extracellular space] => ADP [cytosol] + H+ [cytosol] + phosphate [cytosol] + sulfate [cytosol]
   Genes: unknown gene and ERR2230053.contigs.RAST.CDS.3266 and unknown genes

131. taurine transport via ABC system, EC 3.6.3.36
   ATP [cytosol] + H2O [cytosol] + Taurine [extracellular space] => ADP [cytosol] + H+ [cytosol] + phosphate [cytosol] + Taurine [cytosol]
   Genes: ERR2230053.contigs.RAST.CDS.1377

132. Tetrahydrofolate secretion
   5,6,7,8-Tetrahydrofolate [cytosol] => 5,6,7,8-Tetrahydrofolate [extracellular space]

133. thiamine transport via ABC system
   ATP [cytosol] + H2O [cytosol] + Thiamin [extracellular space] => ADP [cytosol] + H+ [cytosol] + phosphate [cytosol] + Thiamin [cytosol]
   Genes: unknown genes and (ERR2230053.contigs.RAST.CDS.3267 or ERR2230053.contigs.RAST.CDS.1674)) or ((ERR2230053.contigs.RAST.CDS.662 or ERR2230053.contigs.RAST.CDS.2404) and (ERR2230053.contigs.RAST.CDS.2403 or ERR2230053.contigs.RAST.CDS.663) and unknown gene)

134. L-threonine reversible transport via proton symport
   H+ [extracellular space] + L-threonine [extracellular space] <=> H+ [cytosol] + L-threonine [cytosol]

135. trehalose transport via PEP:Pyr PTS, EC 2.7.1.69
   Phosphoenolpyruvate [cytosol] + Trehalose [extracellular space] => Pyruvate [cytosol] + alpha,alpha-Trehalose 6-phosphate [cytosol]
   Genes: unknown genes and (ERR2230053.contigs.RAST.CDS.3292 or ERR2230053.contigs.RAST.CDS.238)

136. L-tryptophan reversible transport via proton symport
   H+ [extracellular space] + L-tryptophan [extracellular space] <=> H+ [cytosol] + L-tryptophan [cytosol]
   Genes: ERR2230053.contigs.RAST.CDS.558 or ERR2230053.contigs.RAST.CDS.3386 or ERR2230053.contigs.RAST.CDS.557

137. thiosulfate transport via ABC system, EC 3.6.3.25
   ATP [cytosol] + H2O [cytosol] + thiosulfate(2-) [extracellular space] => ADP [cytosol] + H+ [cytosol] + phosphate [cytosol] + thiosulfate(2-) [cytosol]
   Genes: ERR2230053.contigs.RAST.CDS.3266

138. L-tyrosine reversible transport via proton symport
   H+ [extracellular space] + L-tyrosine [extracellular space] <=> H+ [cytosol] + L-tyrosine [cytosol]
   Genes: ERR2230053.contigs.RAST.CDS.558 or ERR2230053.contigs.RAST.CDS.557 or ERR2230053.contigs.RAST.CDS.3386

139. Urea Transport via Facilitate Diffusion
   Urea [extracellular space] <=> Urea [cytosol]

140. L-valine transport via ABC system
   ATP [cytosol] + H2O [cytosol] + L-valine [extracellular space] => ADP [cytosol] + H+ [cytosol] + phosphate [cytosol] + L-valine [cytosol]
   Genes: (ERR2230053.contigs.RAST.CDS.3403 or ERR2230053.contigs.RAST.CDS.3005 or ERR2230053.contigs.RAST.CDS.475) or (ERR2230053.contigs.RAST.CDS.470 or ERR2230053.contigs.RAST.CDS.219 or ERR2230053.contigs.RAST.CDS.3402 or ERR2230053.contigs.RAST.CDS.3009) or (ERR2230053.contigs.RAST.CDS.473 or ERR2230053.contigs.RAST.CDS.3007 or ERR2230053.contigs.RAST.CDS.3405 or ERR2230053.contigs.RAST.CDS.472) or (ERR2230053.contigs.RAST.CDS.3006 or ERR2230053.contigs.RAST.CDS.3404 or ERR2230053.contigs.RAST.CDS.474) or (ERR2230053.contigs.RAST.CDS.471 or ERR2230053.contigs.RAST.CDS.3008 or ERR2230053.contigs.RAST.CDS.3406)

141. L-valine reversible transport via proton symport
   H+ [extracellular space] + L-valine [extracellular space] <=> H+ [cytosol] + L-valine [cytosol]
   Genes: ERR2230053.contigs.RAST.CDS.1355 or ERR2230053.contigs.RAST.CDS.2082

142. xanthine transport in via proton symport
   H+ [extracellular space] + Xanthine [extracellular space] <=> H+ [cytosol] + Xanthine [cytosol]
   Genes: ERR2230053.contigs.RAST.CDS.949 or ERR2230053.contigs.RAST.CDS.592 or ERR2230053.contigs.RAST.CDS.2136 or ERR2230053.contigs.RAST.CDS.469

143. Xylotetraose transport via ABC system
   ATP [cytosol] + H2O [cytosol] + Xylooligosaccharide, xylotetraose [extracellular space] => ADP [cytosol] + H+ [cytosol] + phosphate [cytosol] + Xylooligosaccharide, xylotetraose [cytosol]

144. D-xylose transport via ABC system
   ATP [cytosol] + H2O [cytosol] + aldehydo-D-xylose [extracellular space] => ADP [cytosol] + H+ [cytosol] + phosphate [cytosol] + aldehydo-D-xylose [cytosol]

145. D-Xylose Reversible Transport
   aldehydo-D-xylose [extracellular space] <=> aldehydo-D-xylose [cytosol]
   Genes: ERR2230053.contigs.RAST.CDS.1698 or ERR2230053.contigs.RAST.CDS.370

146. Major Facilitator(MFS) TCDB:2.A.1.14.6
   Chloride [extracellular space] <=> Chloride [cytosol]
   Genes: ERR2230053.contigs.RAST.CDS.868 or ERR2230053.contigs.RAST.CDS.3409 or ERR2230053.contigs.RAST.CDS.1604

147. 4-aminobutyrate reversible transport in via proton symport, irreversible
   4-Aminobutanoate [extracellular space] + H+ [extracellular space] => 4-Aminobutanoate [cytosol] + H+ [cytosol]

148. 4-aminobutyrate/glutamate antiport
   4-Aminobutanoate [cytosol] + L-glutamate [extracellular space] <=> 4-Aminobutanoate [extracellular space] + L-glutamate [cytosol]
   Genes: ERR2230053.contigs.RAST.CDS.1812

149. Copper transport via ABC system, EC 3.6.3.4
   ATP [cytosol] + Cu2+ [extracellular space] + H2O [cytosol] => ADP [cytosol] + Cu2+ [cytosol] + H+ [cytosol] + phosphate [cytosol]
   Genes: ERR2230053.contigs.RAST.CDS.1833 or ERR2230053.contigs.RAST.CDS.236 or ERR2230053.contigs.RAST.CDS.1356 or ERR2230053.contigs.RAST.CDS.1976 or ERR2230053.contigs.RAST.CDS.1150 or ERR2230053.contigs.RAST.CDS.848

150. Copper export via ATPase, EC 3.6.3, 3.6.3.4
   ATP [cytosol] + Cu2+ [cytosol] + H2O [cytosol] => ADP [cytosol] + Cu2+ [extracellular space] + H+ [cytosol] + phosphate [cytosol]
   Genes: ERR2230053.contigs.RAST.CDS.1976 or ERR2230053.contigs.RAST.CDS.1356 or ERR2230053.contigs.RAST.CDS.848 or ERR2230053.contigs.RAST.CDS.1150 or ERR2230053.contigs.RAST.CDS.236 or ERR2230053.contigs.RAST.CDS.1833

151. magnesium transport via ABC system, EC 3.6.3.2
   ATP [cytosol] + H2O [cytosol] + magnesium [extracellular space] => ADP [cytosol] + H+ [cytosol] + magnesium [cytosol] + phosphate [cytosol]

152. magnesium transport in/out via permease (no H+)
   magnesium [cytosol] <=> magnesium [extracellular space]
   Genes: ERR2230053.contigs.RAST.CDS.653 or ERR2230053.contigs.RAST.CDS.2324

153. D-ribose transport out via ABC system
   ATP [cytosol] + H2O [cytosol] + D-ribose [cytosol] => ADP [cytosol] + H+ [cytosol] + phosphate [cytosol] + D-ribose [extracellular space]
   Genes: unknown genes and ERR2230053.contigs.RAST.CDS.1209

154. D-ribose transport via ABC system, EC 3.6.3.17
   ATP [cytosol] + H2O [cytosol] + D-ribose [extracellular space] => ADP [cytosol] + H+ [cytosol] + phosphate [cytosol] + D-ribose [cytosol]
   Genes: unknown genes and ERR2230053.contigs.RAST.CDS.1209 and unknown gene